Pathway: Aminoacyl-tRNA biosynthesis - Xiashengella succiniciproducens
KEGG pathway alkq00970
Organism: Xiashengella succiniciproducens (Prokaryotes > Bacteria > Bacteroidota > Xiashengella)
Derived from the reference map by orthology, which does not show that the pathway is active here.
Class: Genetic Information Processing > Translation

## Reactions
* L-Tyrosine => L-Tyrosyl-tRNA(Tyr). ATP + L-Tyrosine + tRNA(Tyr) <=> AMP + Diphosphate + L-Tyrosyl-tRNA(Tyr) (R02918, EC 6.1.1.1). Catalysed by tyrosyl-tRNA synthetase: tyrS (M9189_00105).
* L-Alanine => L-Alanyl-tRNA. ATP + L-Alanine + tRNA(Ala) <=> AMP + Diphosphate + L-Alanyl-tRNA (R03038, EC 6.1.1.7). Catalysed by alanyl-tRNA synthetase: alaS (M9189_11440).
* L-Arginine => L-Arginyl-tRNA(Arg). ATP + L-Arginine + tRNA(Arg) <=> AMP + Diphosphate + L-Arginyl-tRNA(Arg) (R03646, EC 6.1.1.19). Catalysed by arginyl-tRNA synthetase: argS (M9189_05645).
* L-Asparagine => L-Asparaginyl-tRNA(Asn). ATP + L-Asparagine + tRNA(Asn) <=> AMP + Diphosphate + L-Asparaginyl-tRNA(Asn) (R03648, EC 6.1.1.22). Catalysed by asparaginyl-tRNA synthetase: asnS (M9189_10765).
* L-Cysteine => L-Cysteinyl-tRNA(Cys). ATP + L-Cysteine + tRNA(Cys) <=> AMP + Diphosphate + L-Cysteinyl-tRNA(Cys) (R03650, EC 6.1.1.16). Catalysed by cysteinyl-tRNA synthetase: cysS (M9189_12285).
* L-Glutamine => Glutaminyl-tRNA. ATP + L-Glutamine + tRNA(Gln) <=> AMP + Diphosphate + Glutaminyl-tRNA (R03652, EC 6.1.1.18). Catalysed by glutaminyl-tRNA synthetase: M9189_12275.
* Glycine => Glycyl-tRNA(Gly). ATP + Glycine + tRNA(Gly) <=> AMP + Diphosphate + Glycyl-tRNA(Gly) (R03654, EC 6.1.1.14). Catalysed by glycyl-tRNA synthetase: M9189_01560.
* L-Histidine => L-Histidyl-tRNA(His). ATP + L-Histidine + tRNA(His) <=> AMP + Diphosphate + L-Histidyl-tRNA(His) (R03655, EC 6.1.1.21). Catalysed by histidyl-tRNA synthetase: hisS (M9189_02865).
* L-Isoleucine => L-Isoleucyl-tRNA(Ile). ATP + L-Isoleucine + tRNA(Ile) <=> AMP + Diphosphate + L-Isoleucyl-tRNA(Ile) (R03656, EC 6.1.1.5). Catalysed by isoleucyl-tRNA synthetase: ileS (M9189_05660).
* L-Leucine => L-Leucyl-tRNA. ATP + L-Leucine + tRNA(Leu) <=> AMP + Diphosphate + L-Leucyl-tRNA (R03657, EC 6.1.1.4). Catalysed by leucyl-tRNA synthetase: leuS (M9189_11830).
* L-Lysine => L-Lysyl-tRNA. ATP + L-Lysine + tRNA(Lys) <=> AMP + Diphosphate + L-Lysyl-tRNA (R03658, EC 6.1.1.6). Catalysed by lysyl-tRNA synthetase, class II: lysS (M9189_01060).
* L-Methionine => L-Methionyl-tRNA. ATP + L-Methionine + tRNA(Met) <=> AMP + Diphosphate + L-Methionyl-tRNA (R03659, EC 6.1.1.10). Catalysed by methionyl-tRNA synthetase: metG (M9189_09095).
* L-Methionyl-tRNA + 10-Formyltetrahydrofolate <=> Tetrahydrofolate + N-Formylmethionyl-tRNA (R03940, EC 2.1.2.9). Catalysed by methionyl-tRNA formyltransferase: fmt (M9189_03870).
* L-Phenylalanine => L-Phenylalanyl-tRNA(Phe). ATP + L-Phenylalanine + tRNA(Phe) <=> AMP + Diphosphate + L-Phenylalanyl-tRNA(Phe) (R03660, EC 6.1.1.20). Catalysed by phenylalanyl-tRNA synthetase alpha chain: pheS (M9189_01370); phenylalanyl-tRNA synthetase beta chain: pheT (M9189_10320).
* L-Proline => L-Prolyl-tRNA(Pro). ATP + L-Proline + tRNA(Pro) <=> AMP + Diphosphate + L-Prolyl-tRNA(Pro) (R03661, EC 6.1.1.15). Catalysed by prolyl-tRNA synthetase: proS (M9189_08705).
* L-Serine => L-Seryl-tRNA(Ser). ATP + L-Serine + tRNA(Ser) <=> AMP + Diphosphate + L-Seryl-tRNA(Ser) (R03662, EC 6.1.1.11). Catalysed by seryl-tRNA synthetase: serS (M9189_01405).
* L-Threonine => L-Threonyl-tRNA(Thr). ATP + L-Threonine + tRNA(Thr) <=> AMP + Diphosphate + L-Threonyl-tRNA(Thr) (R03663, EC 6.1.1.3). Catalysed by threonyl-tRNA synthetase: thrS (M9189_08095).
* L-Tryptophan => L-Tryptophanyl-tRNA(Trp). ATP + L-Tryptophan + tRNA(Trp) <=> AMP + Diphosphate + L-Tryptophanyl-tRNA(Trp) (R03664, EC 6.1.1.2). Catalysed by tryptophanyl-tRNA synthetase: trpS (M9189_12870).
* L-Valine => L-Valyl-tRNA(Val). ATP + L-Valine + tRNA(Val) <=> AMP + Diphosphate + L-Valyl-tRNA(Val) (R03665, EC 6.1.1.9). Catalysed by valyl-tRNA synthetase: M9189_02240.
* L-Aspartate => L-Aspartyl-tRNA(Asp). tRNA(Asp) + L-Aspartate + ATP <=> L-Aspartyl-tRNA(Asp) + Diphosphate + AMP (R05577, EC 6.1.1.12). Catalysed by aspartyl-tRNA synthetase: aspS (M9189_03400).
* L-Glutamate => L-Glutamyl-tRNA(Glu). tRNA(Glu) + L-Glutamate + ATP <=> L-Glutamyl-tRNA(Glu) + Diphosphate + AMP (R05578, EC 6.1.1.17). Catalysed by glutamyl-tRNA synthetase: gltX (M9189_12315).
* L-Serine => L-Seryl-tRNA(Sec). ATP + L-Serine + tRNA(Sec) <=> AMP + Diphosphate + L-Seryl-tRNA(Sec) (R08218, EC 6.1.1.11). Catalysed by seryl-tRNA synthetase: serS.

## Other genes on the map
* M9189_02620: tRNA-Ala [K14218]
* M9189_12580: tRNA-Ala [K14218]
* M9189_11825: tRNA-Arg [K14219]
* M9189_04530: tRNA-Arg [K14219]
* M9189_12710: tRNA-Arg [K14219]
* M9189_08240: tRNA-Arg [K14219]
* M9189_00180: tRNA-Asn [K14220]
* M9189_06585: tRNA-Asp [K14221]
* M9189_06590: tRNA-Asp [K14221]
* M9189_12310: tRNA-Cys [K14222]
* M9189_12620: tRNA-Gln [K14223]
* M9189_12495: tRNA-Glu [K14224]
* M9189_12505: tRNA-Glu [K14224]
* M9189_11290: tRNA-Gly [K14225]
* M9189_07420: tRNA-Gly [K14225]
* M9189_08895: tRNA-Gly [K14225]
* M9189_01460: tRNA-His [K14226]
* M9189_03570: tRNA-Ile [K14227]
* M9189_08030: tRNA-Ile [K14227]
* M9189_12365: tRNA-Ile [K14227]
* M9189_01670: tRNA-Leu [K14228]
* M9189_08085: tRNA-Leu [K14228]
* M9189_05535: tRNA-Leu [K14228]
* M9189_12725: tRNA-Leu [K14228]
* M9189_02905: tRNA-Lys [K14229]
* M9189_02910: tRNA-Lys [K14229]
* M9189_00755: tRNA-Ile [K14230]
* M9189_09135: tRNA-Met [K14230]
* M9189_12000: tRNA-Met [K14230]
* M9189_11135: tRNA-Phe [K14231]
* M9189_11140: tRNA-Phe [K14231]
* M9189_09295: tRNA-Pro [K14232]
* M9189_05910: tRNA-Pro [K14232]
* M9189_10185: tRNA-Pro [K14232]
* M9189_09300: tRNA-Ser [K14233]
* M9189_05540: tRNA-Ser [K14233]
* M9189_05130: tRNA-Ser [K14233]
* M9189_04010: tRNA-Thr [K14234]
* M9189_08890: tRNA-Thr [K14234]
* M9189_08880: tRNA-Trp [K14235]
* M9189_04015: tRNA-Tyr [K14236]
* M9189_07415: tRNA-Tyr [K14236]
* M9189_00810: tRNA-Val [K14237]
* M9189_11360: tRNA-Val [K14237]
* M9189_11365: tRNA-Val [K14237]
